Organism: Actinokineospora cianjurensis. Proteins placed by automatic annotation (unreviewed entries).

Sub-pathway: FAD from FMN
Step 1 of 1: FAD synthase (EC 2.7.7.2); riboflavin kinase (EC 2.7.1.26). Genes: CLV68_2664 (A0A421BCP4)
  FMN + ATP + H(+) = FAD + diphosphate [RHEA:17237]
  riboflavin + ATP = FMN + ADP + H(+) [RHEA:14357]

Pathway: FAD biosynthesis (cofactor biosynthesis) in Actinokineospora cianjurensis.
